Organism: Vreelandella hamiltonii. Proteins placed by automatic annotation (unreviewed entries).

Sub-pathway: 4-methyl-5-(2-phosphoethyl)-thiazole from 5-(2-hydroxyethyl)-4-methylthiazole
Step 1 of 1: hydroxyethylthiazole kinase (EC 2.7.1.50). Genes: thiM (GCM10007157_10290, A0A8H9I5M5)
  5-(2-hydroxyethyl)-4-methylthiazole + ATP = 4-methyl-5-(2-phosphooxyethyl)-thiazole + ADP + H(+) [RHEA:24212]

Sub-pathway: thiamine phosphate from 4-amino-2-methyl-5-diphosphomethylpyrimidine and 4-methyl-5-(2-phosphoethyl)-thiazole
Step 1 of 1: thiamine phosphate synthase (EC 2.5.1.3). Genes: thiE (GCM10007157_10280, A0A8H9I196)
  2-(2-carboxy-4-methylthiazol-5-yl)ethyl phosphate + 4-amino-2-methyl-5-(diphosphooxymethyl)pyrimidine + 2 H(+) = thiamine phosphate + CO2 + diphosphate [RHEA:47848]
  2-[(2R,5Z)-2-carboxy-4-methylthiazol-5(2H)-ylidene]ethyl phosphate + 4-amino-2-methyl-5-(diphosphooxymethyl)pyrimidine + 2 H(+) = thiamine phosphate + CO2 + diphosphate [RHEA:47844]
  4-methyl-5-(2-phosphooxyethyl)-thiazole + 4-amino-2-methyl-5-(diphosphooxymethyl)pyrimidine + H(+) = thiamine phosphate + diphosphate [RHEA:22328]

Sub-pathway: thiamine diphosphate from thiamine phosphate
Step 1 of 1: thiamine-phosphate kinase (EC 2.7.4.16). Genes: thiL (GCM10007157_26480, A0A8H9I4F7)
  thiamine phosphate + ATP = thiamine diphosphate + ADP [RHEA:15913]

Not placed at a step:
Member: phosphomethylpyrimidine synthase (EC 4.1.99.17). Genes: thiC (GCM10007157_34620, A0A8H9LUF3)
  5-amino-1-(5-phospho-beta-D-ribosyl)imidazole + S-adenosyl-L-methionine = 4-amino-2-methyl-5-(phosphooxymethyl)pyrimidine + CO + 5'-deoxyadenosine + formate + L-methionine + 3 H(+) [RHEA:24840]
Member: thiazole synthase (EC 2.8.1.10). Genes: thiG (GCM10007157_25980, A0A8H9IA13)
  [ThiS sulfur-carrier protein]-C-terminal-Gly-aminoethanethioate + 2-iminoacetate + 1-deoxy-D-xylulose 5-phosphate = [ThiS sulfur-carrier protein]-C-terminal Gly-Gly + 2-[(2R,5Z)-2-carboxy-4-methylthiazol-5(2H)-ylidene]ethyl phosphate + 2 H2O + H(+) [RHEA:26297]
Member: aminopyrimidine aminohydrolase (EC 3.5.99.2). Genes: GCM10007157_34630 (A0A8H9M1I0)
  4-amino-5-aminomethyl-2-methylpyrimidine + H2O = 4-amino-5-hydroxymethyl-2-methylpyrimidine + NH4(+) [RHEA:31799]
  thiamine + H2O = 5-(2-hydroxyethyl)-4-methylthiazole + 4-amino-5-hydroxymethyl-2-methylpyrimidine + H(+) [RHEA:17509]
Other members. Genes: GCM10007157_25820 (A0A8H9I6H0), thiD (GCM10007157_21540, A0A8H9I7V2)

Pathway: thiamine diphosphate biosynthesis (cofactor biosynthesis) in Vreelandella hamiltonii.
